Pathway: Butanoate metabolism - Abyssogena phaseoliformis symbiont
KEGG pathway aphf00650
Organism: Abyssogena phaseoliformis symbiont (Prokaryotes > Bacteria > other Gammaproteobacteria > unclassified Gammaproteobacteria)
The steps and any description are KEGG's general ones. This genome's genes are matched to them by orthology.
Class: Metabolism > Carbohydrate metabolism

Reactions:
* Pyruvate => (S)-2-Acetolactate. (S)-2-Acetolactate + CO2 <=> 2 Pyruvate (R00226, EC 2.2.1.6). Catalysed by acetolactate synthase I/II/III large subunit: CVPH_0418, CVPH_0796; acetolactate synthase I/III small subunit: ilvH (CVPH_0419).
* (S)-3-Hydroxybutanoyl-CoA <=> Acetoacetyl-CoA. (S)-3-Hydroxybutanoyl-CoA + NAD+ <=> Acetoacetyl-CoA + NADH + H+ (R01975, EC 1.1.1.35). Catalysed by 3-hydroxyacyl-CoA dehydrogenase: fadB (CVPH_0691).
* Glutaconyl-1-CoA => Crotonoyl-CoA. Glutaconyl-1-CoA <=> Crotonoyl-CoA + CO2 (R03028, EC 1.3.8.6, 7.2.4.5). Catalysed by carboxybiotin decarboxylase: oadB (CVPH_1047).
